Cytokinins 7-N-glucoside biosynthesis

Organism: Nelumbo nucifera
Source: Plant Reactome R-NNU-1119292; GO: cytokinin biosynthetic process (GO:0009691)

Inferred computationally, by protein orthology, from the curated rice pathway; names of forms and residue numbers follow that pathway's proteins.

Parent pathway: Hormone signaling, transport, and metabolism

Steps (the source gives no order):

Step 1: trans-zeatin+UDP-D-glucose->trans-zeatin-7-N-glucoside+UDP
Equation: trans-zeatin + UDP-Glc -> trans-zeatin-7-N-glucoside + UDP
Location: cytosol
Where:
  UDP-Glc = UDP-alpha-D-glucose(2-)

Step 2: dihydrozeatin+UDP-D-glucose->dihydrozeatin-7-N-dihydrozeatin+UDP
Equation: dihydrozeatin + UDP-Glc -> dihydrozeatin-7-N-dihydrozeatin + UDP
Location: cytosol

Step 3: isopentenyladenine+UDP-D-glucose->isopentenyladenine-7-N-glucoside+UDP
Equation: isopentenyladenine + UDP-Glc -> isopentenyladenine-7-N-glucoside + UDP
Location: cytosol
Where:
  isopentenyladenine = N(6)-dimethylallyladenine

Step 4: benzyladenine+UDP-D-glucose->benzyladenine-7-N-glucoside+UDP
Equation: benzyladenine + UDP-Glc -> benzyladenine-7-N-glucoside + UDP
Location: cytosol
Where:
  benzyladenine = N-benzyladenine

Step 5: kinetin+UDP-D-glucose->kinetin-7-N-glucoside+UDP
Equation: kinetin + UDP-Glc -> kinetin-7-N-glucoside + UDP
Location: cytosol

Step 6: cis-zeatin+UDP-D-glucose->cis-zeatin-7-N-glucoside+UDP
Equation: cis-zeatin + UDP-Glc -> cis-zeatin-7-N-glucoside + UDP
Location: cytosol
Catalysed by: UDP glucosyltransferase, hexosyltransferase activity (EC 2.4.1)
Where:
  UDP glucosyltransferase = any of Homologues of UDP-glucoronosyl and UDP-glucosyl transferase domain containing protein (LOC_OS07G13660.1), Homologues of UDP-glucoronosyl and UDP-glucosyl transferase (LOC_OS02G11640.1)
  Homologues of UDP-glucoronosyl and UDP-glucosyl transferase domain containing protein (LOC_OS07G13660.1) = any of NNU_15599-RA, NNU_00751-RA, NNU_16713-RA, NNU_03708-RA
  Homologues of UDP-glucoronosyl and UDP-glucosyl transferase (LOC_OS02G11640.1) = any of NNU_23223-RA, NNU_24960-RA

Step 7: trans-zeatin-O-glucoside+UDP-D-glucose->trans-zeatin-O-glucoside-7-N-glucoside+UDP
Equation: trans-zeatin-O-glucoside + UDP-Glc -> trans-zeatin-O-glucoside-7-N-glucoside + UDP
Location: cytosol

Participating genes (6): NNU_00751-RA, NNU_03708-RA, NNU_15599-RA, NNU_16713-RA, NNU_23223-RA, NNU_24960-RA